Lysine biosynthesis VI

Organism: Salvia hispanica
Source: Plant Reactome R-SHI-1119419; GO: obsolete L-lysine biosynthetic process via diaminopimelate (GO:0009089)

Inferred computationally, by protein orthology, from the curated rice pathway; names of forms and residue numbers follow that pathway's proteins.

Part of: Amino acid biosynthesis

Steps (the source gives no order; links and order are inferred where one step's product is used by another):

Step 1. aspartate kinase plastidic
Reaction: L-Asp + ATP -> 4-Phospho-L-aspartate + ADP
Takes place in: plastid stroma
Enzyme or catalyst: aspartate kinase, aspartate kinase activity (EC 2.7.2.4)
Where:
  L-Asp = L-aspartate(1-)
  4-Phospho-L-aspartate = 4-phospho-L-aspartic acid
  aspartate kinase = any of Homologues of aspartokinase (LOC_OS03G63330.1), Homologues of bifunctional aspartokinase/homoserine dehydrogenase (LOC_OS08G25390.1)
  Homologues of aspartokinase (LOC_OS03G63330.1) = any of g16800, g11288
  Homologues of bifunctional aspartokinase/homoserine dehydrogenase (LOC_OS08G25390.1) = any of g37468, g9520
Next: step 2

Step 2. aspartate-semialdehyde dehydrogenase plastidic
Reaction: 4-Phospho-L-aspartate + NADPH + H+ -> L-Aspartate 4-semialdehyde + NADP+ + Pi
Takes place in: plastid stroma
Enzyme or catalyst: g18826, aspartate-semialdehyde dehydrogenase (NADP+) activity (EC 1.2.1.11)
Where:
  L-Aspartate 4-semialdehyde = L-aspartic 4-semialdehyde
Follows, from another pathway: aspartate kinase (in Homoserine biosynthesis)
Next: step 3

Step 3. dihydrodipicolinate synthase plastidic
Reaction: L-Aspartate 4-semialdehyde + PYR -> 2,3-Dihydrodipicolinate + 2 H2O
Takes place in: plastid stroma
Enzyme or catalyst: Homologues of dihydrodipicolinate synthase (LOC_OS04G18200.1), amine-lyase activity (EC 4.3.3)
Where:
  PYR = pyruvate
  2,3-Dihydrodipicolinate = (S)-2,3-dihydrodipicolinic acid
  Homologues of dihydrodipicolinate synthase (LOC_OS04G18200.1) = any of g15570, g7385, g48297
Next: step 4

Step 4. dihydrodipicolinate reductase plastidic
Reaction: 2,3-Dihydrodipicolinate + H+ + NAD(P)H -> L-2,3,4,5-Tetrahydrodipicolinate + NAD(P)+
Takes place in: plastid stroma
Enzyme or catalyst: dihydrodipicolinate reductase, 4-hydroxy-tetrahydrodipicolinate reductase activity (EC 1.17.1.8)
Where:
  NAD(P)H = any of NADH, NADPH
  L-2,3,4,5-Tetrahydrodipicolinate = (S)-2,3,4,5-tetrahydrodipicolinate(2-)
  NAD(P)+ = any of NAD+, NADP+
  dihydrodipicolinate reductase = any of Homologues of dihydrodipicolinate reductase (LOC_OS02G24020.1), g41506
  Homologues of dihydrodipicolinate reductase (LOC_OS02G24020.1) = any of g48130, g25434
Follows, from another pathway: dihydrodipicolinate synthase (in Lysine biosynthesis I)
Next: step 5

Step 5. diaminopimelate aminotransferase plastidic
Reaction: L-2,3,4,5-Tetrahydrodipicolinate + L-Glu + H2O -> LL-2,6-Diaminopimelate + 2OG
Takes place in: plastid stroma
Enzyme or catalyst: g11878, transaminase activity (EC 2.6.1)
Where:
  L-Glu = L-glutamate(1-)
  LL-2,6-Diaminopimelate = LL-2,6-diaminopimelic acid
  2OG = 2-oxoglutarate(2-)
Follows, from another pathway: dihydrodipicolinate reductase (in Lysine biosynthesis I)
Next: step 6

Step 6. diaminopimelate epimerase plastidic
Reaction: LL-2,6-Diaminopimelate -> meso-diaminopimelate
Takes place in: plastid stroma
Enzyme or catalyst: g15307, diaminopimelate epimerase activity (EC 5.1.1.7)
Where:
  meso-diaminopimelate = meso-2,6-diaminopimelic acid
Next: step 7

Step 7. diaminopimelate decarboxylase plastidic
Reaction: H+ + meso-diaminopimelate -> CO2 + L-Lys
Takes place in: plastid stroma
Enzyme or catalyst: Homologues of pyridoxal-dependent decarboxylase protein (LOC_OS02G24354.1), diaminopimelate decarboxylase activity (EC 4.1.1.20)
Where:
  L-Lys = L-lysinium(1+)
  Homologues of pyridoxal-dependent decarboxylase protein (LOC_OS02G24354.1) = any of g7722, g12158
Follows, from another pathway: diaminopimelate epimerase (in Lysine biosynthesis I)

Members (15): g11288, g11878, g12158, g15307, g15570, g16800, g18826, g25434, g37468, g41506, g48130, g48297, g7385, g7722, g9520